Clusters of the STRING functional association network
Organism: Pediococcus pentosaceus ATCC 25745
Each line gives the genes, then the name.

PEPE_RS02300, PEPE_RS02305, PEPE_RS02310, ung, tsaE, PEPE_RS02325 -> Mixed, incl. Uracil-DNA glycosylase-like, and tRNA threonylcarbamoyladenosine modification
PEPE_RS02495, PEPE_RS09345, PEPE_0509, PEPE_RS08105, PEPE_RS08110, PEPE_RS09350, PEPE_RS08115, amaP, PEPE_RS08125, PEPE_1673, PEPE_RS08130 -> Mixed, incl. Transglycosylase-associated protein, and Alkaline shock protein Asp23
PEPE_RS08105, PEPE_RS08110, PEPE_RS09350, PEPE_RS08115, amaP, PEPE_RS08125 -> Mixed, incl. Alkaline shock protein Asp23, and Transglycosylase associated protein
PEPE_RS01225, PEPE_RS01230, PEPE_RS01235, ubiX, lpdD, PEPE_RS01250, PEPE_RS01255, PEPE_RS02375, PEPE_RS02380, PEPE_RS02385, nrdD, nrdG, sufC, PEPE_RS02405, PEPE_RS02410, sufU, sufB, PEPE_RS02425, PEPE_RS02430, PEPE_RS02435 -> Mixed, incl. Iron-sulfur cluster assembly, and Aminobenzoate degradation
PEPE_RS02385, nrdD, nrdG, sufC, PEPE_RS02405, PEPE_RS02410, sufU, sufB, PEPE_RS02425, PEPE_RS02430, PEPE_RS02435 -> Mixed, incl. Iron-sulfur cluster assembly, and Calycin
sufC, PEPE_RS02405, PEPE_RS02410, sufU, sufB -> Iron-sulfur cluster assembly, and Cysteine desulfurase
PEPE_RS01225, PEPE_RS01230, PEPE_RS01235, ubiX, lpdD -> Aminobenzoate degradation, and Ion channel
PEPE_RS01050, niaP, PEPE_RS01060, PEPE_RS09235, PEPE_RS02610, dcm, PEPE_RS02620, PEPE_RS02625, PEPE_RS02630, PEPE_0536 -> Mixed, incl. DNA modification, and Nickel
PEPE_RS02610, dcm, PEPE_RS02620, PEPE_RS02625, PEPE_RS02630 -> DNA modification, and PLD-like domain
PEPE_RS00105, PEPE_RS00110, PEPE_RS00120, PEPE_RS03525, PEPE_RS03530, PEPE_RS07315, PEPE_RS07320, PEPE_RS07335, PEPE_RS08405, PEPE_RS08410, PEPE_RS08705 -> Mixed, incl. HxlR-like helix-turn-helix, and Major Facilitator Superfamily
PEPE_RS00105, PEPE_RS00110, PEPE_RS00120, PEPE_RS03525, PEPE_RS03530 -> HxlR-like helix-turn-helix, and Suppression of autophagy
PEPE_RS00770, PEPE_RS00775, dcuC, rihC, PEPE_RS01805, PEPE_RS06905 -> Ribonucleoside hydrolase-like, and C4-dicarboxylate transport
pnuC, PEPE_RS09255, PEPE_RS08995, PEPE_0754, PEPE_0755, PEPE_RS03685, PEPE_RS03690, PEPE_RS09325, PEPE_RS03715, PEPE_RS03720, PEPE_0763, PEPE_RS03730, PEPE_RS09260, PEPE_RS03735, PEPE_RS03740, PEPE_RS03745, PEPE_0769, PEPE_RS09000, PEPE_RS03755, PEPE_RS09265, PEPE_RS03760, PEPE_RS03765, PEPE_RS03770, PEPE_RS09270, PEPE_RS03775, PEPE_RS03780, PEPE_RS09275, PEPE_RS03785, PEPE_RS03790, PEPE_RS03795, PEPE_RS03800, PEPE_RS03805, PEPE_RS03810, PEPE_RS03815, PEPE_RS03820, PEPE_RS03825, PEPE_RS03830, PEPE_RS03835, PEPE_RS03840, PEPE_RS03845, PEPE_RS03850, PEPE_RS03855, PEPE_RS03860, PEPE_RS03865, PEPE_RS03870, PEPE_RS03875, PEPE_RS03880, PEPE_RS03885, PEPE_RS03890, PEPE_RS03895, PEPE_RS03900, PEPE_RS09115, PEPE_RS03905, PEPE_RS03910, PEPE_RS03915, PEPE_RS07690 -> Mostly uncharacterized, incl. RNA polymerase sigma factor, region 3/4-like, and Coiled coil
PEPE_RS03785, PEPE_RS03790, PEPE_RS03795, PEPE_RS03800, PEPE_RS03805, PEPE_RS03810, PEPE_RS03815, PEPE_RS03820, PEPE_RS03825, PEPE_RS03830, PEPE_RS03835, PEPE_RS03840, PEPE_RS03845, PEPE_RS03850, PEPE_RS03855, PEPE_RS03860, PEPE_RS03865, PEPE_RS03870, PEPE_RS03875, PEPE_RS03880, PEPE_RS03885, PEPE_RS03890, PEPE_RS03895, PEPE_RS03900, PEPE_RS09115, PEPE_RS03905, PEPE_RS03910, PEPE_RS03915 -> Mostly uncharacterized, incl. Peptidase M23, and Phage head morphogenesis domain
PEPE_RS03795, PEPE_RS03800, PEPE_RS03805, PEPE_RS03815, PEPE_RS03820, PEPE_RS03825, PEPE_RS03830, PEPE_RS03835, PEPE_RS03840, PEPE_RS03845, PEPE_RS03850, PEPE_RS03860 -> Mostly uncharacterized, incl. Phage head morphogenesis domain, and Phage gp6-like head-tail connector protein
PEPE_RS03830, PEPE_RS03840, PEPE_RS03845, PEPE_RS03850, PEPE_RS03860 -> Mixed, incl. Phage gp6-like head-tail connector protein, and Bacteriophage HK97-gp10, putative tail-component
PEPE_RS01045, PEPE_RS01750, PEPE_RS03520, obg, PEPE_RS07030 -> Pseudouridine synthase, RluC/RluD, and Cyclophilin-like domain superfamily
PEPE_RS03865, PEPE_RS03870, PEPE_RS03875, PEPE_RS03880, PEPE_RS03885, PEPE_RS03890, PEPE_RS03895, PEPE_RS03900, PEPE_RS09115, PEPE_RS03905, PEPE_RS03910, PEPE_RS03915 -> Mostly uncharacterized, incl. Peptidase M23, and Calcineurin-like phosphoesterase
PEPE_RS03865, PEPE_RS03870, PEPE_RS03875, PEPE_RS03880, PEPE_RS03890 -> Mixed, incl. Peptidase M23, and Calcineurin-like phosphoesterase
PEPE_RS09255, PEPE_RS08995, PEPE_0754, PEPE_0755, PEPE_RS03685, PEPE_RS03690, PEPE_RS09325, PEPE_RS03715, PEPE_RS03720, PEPE_0763, PEPE_RS03730, PEPE_RS09260, PEPE_RS03735, PEPE_RS03740, PEPE_RS03745, PEPE_0769, PEPE_RS09000, PEPE_RS03755, PEPE_RS09265, PEPE_RS03760, PEPE_RS03765, PEPE_RS03770, PEPE_RS09270, PEPE_RS03775 -> Mostly uncharacterized, incl. ERF superfamily, and Endodeoxyribonuclease RusA
PEPE_0755, PEPE_RS03685, PEPE_RS03690, PEPE_RS09325, PEPE_RS03715, PEPE_RS03720, PEPE_0763, PEPE_RS03730, PEPE_RS09260, PEPE_RS03735, PEPE_RS03740, PEPE_RS03745, PEPE_0769, PEPE_RS09000, PEPE_RS03755, PEPE_RS09265 -> Mostly uncharacterized, incl. ERF superfamily, and Endodeoxyribonuclease RusA
PEPE_0755, PEPE_RS03685, PEPE_RS03690, PEPE_RS09325, PEPE_RS03715, PEPE_RS03720, PEPE_0763, PEPE_RS03730, PEPE_RS09260, PEPE_RS03735 -> Mixed, incl. ERF superfamily, and Endodeoxyribonuclease RusA
PEPE_RS09325, PEPE_RS03715, PEPE_RS03720, PEPE_0763, PEPE_RS03730 -> Mixed, incl. Endodeoxyribonuclease RusA, and Conserved phage C-terminus (Phg_2220_C)
PEPE_RS03745, PEPE_0769, PEPE_RS09000, PEPE_RS03755, PEPE_RS09265 -> Uncharacterized
PEPE_RS03760, PEPE_RS03765, PEPE_RS03770, PEPE_RS09270, PEPE_RS03775 -> Mixed, incl. DNA methylation on cytosine, and Putative autolysin regulatory protein ArpU-like
PEPE_RS03640, PEPE_RS03645, PEPE_RS03650, PEPE_RS03655, PEPE_RS03660, PEPE_RS03665, PEPE_RS03670, PEPE_RS03675, PEPE_RS04970, PEPE_RS04975, PEPE_RS04980, PEPE_RS04985, PEPE_RS04990, PEPE_RS04995, PEPE_1037, PEPE_RS05005 -> Mixed, incl. IrrE N-terminal-like domain, and Core-binding (CB) domain
PEPE_RS04985, PEPE_RS04990, PEPE_RS04995, PEPE_1037, PEPE_RS05005 -> Mixed, incl. IrrE N-terminal-like domain, and Core-binding (CB) domain
PEPE_RS03645, PEPE_RS03650, PEPE_RS03655, PEPE_RS03660, PEPE_RS03665, PEPE_RS03670 -> Mixed, incl. IrrE N-terminal-like domain, and AP2-like integrase, N-terminal domain
PEPE_RS04895, PEPE_RS04900, PEPE_RS04905, PEPE_RS09280, PEPE_RS04910, PEPE_RS04915, PEPE_RS04920, PEPE_RS04925, PEPE_RS04930, PEPE_RS04940, PEPE_RS04945, PEPE_1024, PEPE_RS04950 -> Mixed, incl. Primosome complex, and ERF superfamily
PEPE_RS04920, PEPE_RS04925, PEPE_RS04930, PEPE_RS04940, PEPE_RS04945 -> Mixed, incl. ERF superfamily, and DNA strand elongation
PEPE_RS04900, PEPE_RS04905, PEPE_RS09280, PEPE_RS04910, PEPE_RS04915 -> Mixed, incl. Endodeoxyribonuclease RusA, and Coiled coil
PEPE_RS00605, PEPE_RS09090, PEPE_RS04755, PEPE_RS04760, PEPE_RS04765, PEPE_RS04770, PEPE_RS04775, PEPE_RS04780, PEPE_RS04785, PEPE_RS04790, PEPE_RS04795, PEPE_RS04800, PEPE_RS04805, PEPE_RS04810, PEPE_RS04815, PEPE_RS04820, PEPE_RS04825, PEPE_RS04830, PEPE_RS04835, PEPE_RS04840, PEPE_RS04845, PEPE_RS04850, PEPE_RS04855, PEPE_RS04860, PEPE_RS04865, PEPE_RS04870, PEPE_RS04875, PEPE_RS04880, PEPE_RS05055, PEPE_RS05060, PEPE_RS07050, PEPE_RS07820, PEPE_RS07825, PEPE_RS07830, PEPE_RS08875, PEPE_RS08880 -> Mostly uncharacterized, incl. Mub B2-like domain, and Proteolysis
PEPE_RS04755, PEPE_RS04760, PEPE_RS04765, PEPE_RS04770, PEPE_RS04775, PEPE_RS04780, PEPE_RS04785, PEPE_RS04790, PEPE_RS04795, PEPE_RS04800, PEPE_RS04805, PEPE_RS04810, PEPE_RS04815, PEPE_RS04820, PEPE_RS04825, PEPE_RS04830, PEPE_RS04835, PEPE_RS04840, PEPE_RS04845, PEPE_RS04850, PEPE_RS04855, PEPE_RS04860, PEPE_RS04865, PEPE_RS04870, PEPE_RS04875, PEPE_RS04880 -> Mixed, incl. Coiled coil, and Host cell
PEPE_RS04800, PEPE_RS04805, PEPE_RS04810, PEPE_RS04815, PEPE_RS04820, PEPE_RS04825, PEPE_RS04830, PEPE_RS04835, PEPE_RS04840, PEPE_RS04845, PEPE_RS04850, PEPE_RS04855, PEPE_RS04860, PEPE_RS04865, PEPE_RS04870, PEPE_RS04875, PEPE_RS04880 -> Mostly uncharacterized, incl. Host cell, and Clp protease
PEPE_RS04825, PEPE_RS04830, PEPE_RS04835, PEPE_RS04840, PEPE_RS04845, PEPE_RS04850, PEPE_RS04855, PEPE_RS04860, PEPE_RS04870, PEPE_RS04875, PEPE_RS04880 -> Mostly uncharacterized, incl. Host cell, and Clp protease
PEPE_RS04850, PEPE_RS04855, PEPE_RS04860, PEPE_RS04870, PEPE_RS04875 -> Mixed, incl. Host cell, and Clp protease
PEPE_RS04065, fakA, recG, ftsY, PEPE_RS04105, ffh, fakB -> Mixed, incl. Protein targeting to ER, and DegV
PEPE_RS04825, PEPE_RS04830, PEPE_RS04835, PEPE_RS04840, PEPE_RS04845 -> Mixed, incl. Phage gp6-like head-tail connector protein, and Bacteriophage HK97-gp10, putative tail-component
PEPE_RS04760, PEPE_RS04765, PEPE_RS04770, PEPE_RS04775, PEPE_RS04795 -> Mixed, incl. Signaling receptor activity, and Glycosyl hydrolases family 25
PEPE_RS00605, PEPE_RS09090, PEPE_RS05055, PEPE_RS05060, PEPE_RS07820, PEPE_RS07825, PEPE_RS07830 -> Mixed, incl. Mub B2-like domain, and GtrA-like protein
